Pathway: Carbon fixation pathways in prokaryotes - Dickeya poaceiphila
KEGG pathway dic00720
Organism: Dickeya poaceiphila (Prokaryotes > Bacteria > Enterobacteria > Dickeya)
Derived from the reference map by orthology, which does not show that the pathway is active here.
Class: Metabolism > Energy metabolism

## Phosphate acetyltransferase-acetate kinase pathway, acetyl-CoA => acetate (module M00579, complete in this genome)
Step 1: Acetyl-CoA <=> Acetyl phosphate. Acetyl-CoA + Orthophosphate <=> CoA + Acetyl phosphate (R00230, EC 2.3.1.8). Catalysed by phosphate acetyltransferase: Dpoa569_001132.
Step 2: Acetyl phosphate <=> Acetate. ATP + Acetate <=> ADP + Acetyl phosphate (R00315, EC 2.7.2.1). Catalysed by acetate kinase: Dpoa569_001133.

## Reductive citrate cycle (Arnon-Buchanan cycle) (module M00173, partly present)
Step 1: Acetyl-CoA => Pyruvate. 2 Reduced ferredoxin + Acetyl-CoA + CO2 + 2 H+ <=> 2 Oxidized ferredoxin + Pyruvate + CoA (R01196, EC 1.2.7.1). Catalysed by pyruvate-ferredoxin/flavodoxin oxidoreductase: nifJ (Dpoa569_003221). Alternatively: Pyruvate + CoA + Oxidized flavodoxin <=> Acetyl-CoA + CO2 + Reduced flavodoxin (R10866, EC 1.2.8.1). Catalysed by pyruvate-ferredoxin/flavodoxin oxidoreductase: nifJ.
Step 2: Pyruvate => Phosphoenolpyruvate. ATP + Pyruvate + H2O <=> AMP + Phosphoenolpyruvate + Orthophosphate (R00199, EC 2.7.9.2). Catalysed by pyruvate, water dikinase: ppsA (Dpoa569_001561).
Step 3: Phosphoenolpyruvate => Oxaloacetate. Orthophosphate + Oxaloacetate <=> H2O + Phosphoenolpyruvate + CO2 (R00345, EC 4.1.1.31). Catalysed by phosphoenolpyruvate carboxylase: Dpoa569_003740.
Step 4: Oxaloacetate => (S)-Malate. (S)-Malate + NAD+ <=> Oxaloacetate + NADH + H+ (R00342, EC 1.1.1.37). Catalysed by malate dehydrogenase: mdh (Dpoa569_003352).
Step 5: (S)-Malate <=> Fumarate. (S)-Malate <=> Fumarate + H2O (R01082, EC 4.2.1.2). Catalysed by fumarate hydratase, class I: Dpoa569_003138; fumarate hydratase, class II: fumC (Dpoa569_001926).
Step 6: Fumarate <=> Succinate. Quinone + Succinate <=> Hydroquinone + Fumarate (R02164, EC 1.3.5.1). Catalysed by succinate dehydrogenase flavoprotein subunit: sdhA (Dpoa569_002540); succinate dehydrogenase iron-sulfur subunit: Dpoa569_002539; succinate dehydrogenase cytochrome b subunit: sdhC (Dpoa569_002542); succinate dehydrogenase membrane anchor subunit: sdhD (Dpoa569_002541); succinate dehydrogenase flavoprotein subunit: frdA (Dpoa569_000461); succinate dehydrogenase iron-sulfur subunit: Dpoa569_000460; succinate dehydrogenase subunit C: frdC (Dpoa569_000459); succinate dehydrogenase subunit D: frdD (Dpoa569_000458).
Step 7: Succinate => Succinyl-CoA. ATP + Succinate + CoA <=> ADP + Orthophosphate + Succinyl-CoA (R00405, EC 6.2.1.5). Catalysed by succinyl-CoA synthetase alpha subunit: sucD (Dpoa569_002535); succinyl-CoA synthetase beta subunit: sucC (Dpoa569_002536).
Step 8: Succinyl-CoA => 2-Oxoglutarate. Reaction R01197. No gene is listed for this step.
Step 9: 2-Oxoglutarate => Isocitrate. Isocitrate + NADP+ <=> 2-Oxoglutarate + CO2 + NADPH + H+ (R00267, EC 1.1.1.42). Catalysed by isocitrate dehydrogenase: Dpoa569_001795.
Step 10: Isocitrate => cis-Aconitate. Isocitrate <=> cis-Aconitate + H2O (R01900, EC 4.2.1.3). Catalysed by aconitate hydratase 2 / 2-methylisocitrate dehydratase: acnB (Dpoa569_000631), Dpoa569_002333.
Step 11: cis-Aconitate => Citrate. Citrate <=> cis-Aconitate + H2O (R01325, EC 4.2.1.3). Catalysed by aconitate hydratase 2 / 2-methylisocitrate dehydratase: acnB, Dpoa569_002333.
Step 12: Citrate => (3S)-Citryl-CoA. Reaction R01322. No gene is listed for this step.
Step 13: (3S)-Citryl-CoA => Oxaloacetate + Acetyl-CoA. Reaction R00354. No gene is listed for this step.

## Further reactions
  Acetyl-CoA => Malonyl-CoA. ATP + Acetyl-CoA + HCO3- <=> ADP + Orthophosphate + Malonyl-CoA (R00742, EC 6.4.1.2). Catalysed by acetyl-CoA carboxylase, biotin carboxylase subunit: Dpoa569_002220, accC (Dpoa569_003694); acetyl-CoA carboxylase carboxyl transferase subunit alpha: accA (Dpoa569_002778); acetyl-CoA carboxylase carboxyl transferase subunit beta: accD (Dpoa569_001118); acetyl-CoA carboxylase biotin carboxyl carrier protein: accB (Dpoa569_003693), Dpoa569_002221.
  CO2 => Formate. CO2 + Hydrogen <=> Formate (R12754, EC 1.17.98.5). Catalysed by formate dehydrogenase (hydrogenase) / hydrogen-dependent carbon dioxide reductase: Dpoa569_002404.
  10-Formyltetrahydrofolate => 5,10-Methenyltetrahydrofolate. 5,10-Methenyltetrahydrofolate + H2O <=> 10-Formyltetrahydrofolate + H+ (R01655, EC 3.5.4.9). Catalysed by methylenetetrahydrofolate dehydrogenase (NADP+) / methenyltetrahydrofolate cyclohydrolase: folD (Dpoa569_001003).
  5,10-Methenyltetrahydrofolate => 5,10-Methylenetetrahydrofolate. 5,10-Methylenetetrahydrofolate + NADP+ <=> 5,10-Methenyltetrahydrofolate + NADPH (R01220, EC 1.5.1.5). Catalysed by methylenetetrahydrofolate dehydrogenase (NADP+) / methenyltetrahydrofolate cyclohydrolase: folD.
  5,10-Methylenetetrahydrofolate => 5-Methyltetrahydrofolate. 5-Methyltetrahydrofolate + NAD+ <=> 5,10-Methylenetetrahydrofolate + NADH + H+ (R07168, EC 1.5.1.54). Catalysed by methylenetetrahydrofolate reductase (NADH): metF (Dpoa569_000174).
  Acetate => Acetyl-CoA. ATP + Acetate + CoA <=> AMP + Diphosphate + Acetyl-CoA (R00235, EC 6.2.1.1). Catalysed by acetyl-CoA synthetase: acs (Dpoa569_003253).

## Modules complete in this genome
  Phosphate acetyltransferase-acetate kinase pathway, acetyl-CoA => acetate (M00579)
